Organism: Carica papaya
Source: MapMan bin assignment (PLAZA 5.0)

Genes assigned to this bin (14):
Cpa.g.sc1.314, Cpa.g.sc1.315, Cpa.g.sc1.316, Cpa.g.sc1103.1, Cpa.g.sc113.58, Cpa.g.sc141.15, Cpa.g.sc19.29, Cpa.g.sc3.249, Cpa.g.sc58.4, Cpa.g.sc58.5, Cpa.g.sc58.7, Cpa.g.sc62.159, Cpa.g.sc75.79, Cpa.g.sc82.18

MapMan bin: Lipid metabolism > fatty acid biosynthesis > endoplasmic reticulum-localized fatty acid elongase (FAE) system > fatty acid elongation complex > condensing enzyme activities > 3-ketoacyl-CoA synthase (KCS)
Identifier: 5.1.6.1.4.1
Parent bin: Lipid metabolism > fatty acid biosynthesis > endoplasmic reticulum-localized fatty acid elongase (FAE) system > fatty acid elongation complex > condensing enzyme activities
